Heme O biosynthesis in Cryptosporangium aurantiacum

Class: Porphyrin-containing compound metabolism. Proteins placed by automatic annotation (unreviewed entries).

Sub-pathway: heme O from protoheme
Step 1 of 1: heme o synthase (EC 2.5.1.141). Genes: ctaB (SAMN05443668_101696, A0A1M7J6A0)
  heme b + (2E,6E)-farnesyl diphosphate + H2O = Fe(II)-heme o + diphosphate [RHEA:28070]
